Organism: Bordetella ansorpii. Proteins placed by automatic annotation (unreviewed entries).

Sub-pathway: 1-deoxy-D-xylulose 5-phosphate from D-glyceraldehyde 3-phosphate and pyruvate
Step 1 of 1: 1-deoxy-D-xylulose-5-phosphate synthase (EC 2.2.1.7). Genes: dxs_2 (SAMEA3906486_05038, A0A157SV74)
  D-glyceraldehyde 3-phosphate + pyruvate + H(+) = 1-deoxy-D-xylulose 5-phosphate + CO2 [RHEA:12605]

Pathway: 1-deoxy-D-xylulose 5-phosphate biosynthesis (metabolic intermediate biosynthesis) in Bordetella ansorpii.
